Organism: Eucalyptus grandis
Source: MapMan bin assignment (PLAZA 5.0)

Genes assigned to this bin (3):
- LOC104424348 (peroxisomal membrane protein 11-4)
- LOC104442061 (peroxisomal membrane protein 11D)
- LOC104443490 (peroxisomal membrane protein 11D)

MapMan bin: Cell cycle organisation > organelle division > mitochondrion and peroxisome division > peroxisomal fission factor (PEX11)
Identifier: 13.6.2.5
Parent bin: Cell cycle organisation > organelle division > mitochondrion and peroxisome division
